Tetrahydrofolate interconversion in Raineyella antarctica

Class: One-carbon metabolism. Proteins placed by automatic annotation (unreviewed entries).

Member: glycine hydroxymethyltransferase (EC 2.1.2.1). Genes: glyA (GA0111570_10270, A0A1G6GE99), glyA (GA0111570_10959, A0A1G6HEM9)
  (6R)-5,10-methylene-5,6,7,8-tetrahydrofolate + glycine + H2O = (6S)-5,6,7,8-tetrahydrofolate + L-serine [RHEA:15481]
Member: methylenetetrahydrofolate reductase (NADH) (EC 1.5.1.54); methylenetetrahydrofolate reductase [NAD(P)H] (EC 1.5.1.20). Genes: GA0111570_101416 (A0A1G6GDR9)
  (6S)-5-methyl-5,6,7,8-tetrahydrofolate + NAD(+) = (6R)-5,10-methylene-5,6,7,8-tetrahydrofolate + NADH + H(+) [RHEA:19821]
Member: methylenetetrahydrofolate dehydrogenase (NADP(+)) (EC 1.5.1.5); methenyltetrahydrofolate cyclohydrolase (EC 3.5.4.9). Genes: folD (GA0111570_106214, A0A1G6H515)
  (6R)-5,10-methylene-5,6,7,8-tetrahydrofolate + NADP(+) = (6R)-5,10-methenyltetrahydrofolate + NADPH [RHEA:22812]
  (6R)-5,10-methenyltetrahydrofolate + H2O = (6R)-10-formyltetrahydrofolate + H(+) [RHEA:23700]
